Cellular respiration > oxidative phosphorylation > NADH dehydrogenase complex > non-core modules > carbonic anhydrase component (gamma-CA)
Pisum sativum, MapMan bin assignment (PLAZA 5.0)

Identifier: 2.4.1.4.10
Parent bin: Cellular respiration > oxidative phosphorylation > NADH dehydrogenase complex > non-core modules

Genes assigned to this bin (3):
- Psat2g157920
- Psat5g016600
- Psat6g008320
